# Sulfur relay system - Aurantimicrobium photophilum
KEGG pathway aum04122
Organism: Aurantimicrobium photophilum (Prokaryotes > Bacteria > Actinomycetota > Aurantimicrobium)
Genes are placed on KEGG's reference pathway by orthology. The organism may not use every step.
Class: Genetic Information Processing > Folding, sorting and degradation

Interactions and regulation (reference wiring, genes placed by orthology)
AURMO_01092 [iscS]/AURMO_01227 [iscS] activates AURMO_00770 [TST].

Genes
AURMO_01092: Cysteine desulfurase [K04487; EC 2.8.1.7]
AURMO_01227: Cysteine desulfurase [K04487; EC 2.8.1.7]
AURMO_00770: Putative thiosulfate sulfurtransferase SseA [K01011; EC 2.8.1.1, 2.8.1.2]
AURMO_01091: tRNA-specific 2-thiouridylase MnmA [K00566; EC 2.8.1.13]
